Primary bile acid biosynthesis - Corvus cornix (hooded crow)
KEGG pathway ccw00120
Organism: Corvus cornix (hooded crow) (Eukaryotes > Animals > Birds > Passeriformes)
Derived from the reference map by orthology, which does not show that the pathway is active here.
Class: Metabolism > Lipid metabolism

Bile acids are steroid carboxylic acids derived from cholesterol in vertebrates. The primary bile acids, cholic acid and chenodeoxycholic acid, are synthesized in the liver and conjugated with taurine or glycine before secretion via bile into the intestine. The conversion from cholesterol to cholic and chenodeoxycholic acids involves four steps: 1) the initiation of synthesis by 7alpha-hydroxylation of sterol precursors, 2) further modifications to the ring structures, 3) side-chain oxidation and shortening (cleavage) by three carbons, and 4) conjugation of the bile acid with taurine or glycine.

## beta-Oxidation, peroxisome, tri/dihydroxycholestanoyl-CoA => choloyl/chenodeoxycholoyl-CoA (module M00862, complete in this genome)
1) (25S)-3alpha,7alpha,12alpha-Trihydroxy-5beta-cholestan-26-oyl-CoA => (24E)-3alpha,7alpha,12alpha-Trihydroxy-5beta-cholest-24-enoyl-CoA. (25S)-3alpha,7alpha,12alpha-Trihydroxy-5beta-cholestan-26-oyl-CoA + Acceptor <=> (24E)-3alpha,7alpha,12alpha-Trihydroxy-5beta-cholest-24-enoyl-CoA + Reduced acceptor (R08735, EC 1.17.99.3). Catalysed by 3alpha,7alpha,12alpha-trihydroxy-5beta-cholestanoyl-CoA 24-hydroxylase: ACOX2 (104683332).
2) (24E)-3alpha,7alpha,12alpha-Trihydroxy-5beta-cholest-24-enoyl-CoA => (24R,25R)-3alpha,7alpha,12alpha,24-Tetrahydroxy-5beta-cholestanoyl-CoA. (24R,25R)-3alpha,7alpha,12alpha,24-Tetrahydroxy-5beta-cholestanoyl-CoA <=> (24E)-3alpha,7alpha,12alpha-Trihydroxy-5beta-cholest-24-enoyl-CoA + H2O (R04813, EC 4.2.1.107). Catalysed by (3R)-3-hydroxyacyl-CoA dehydrogenase / 3a,7a,12a-trihydroxy-5b-cholest-24-enoyl-CoA hydratase / enoyl-CoA hydratase 2: HSD17B4 (104690497).
3) (24R,25R)-3alpha,7alpha,12alpha,24-Tetrahydroxy-5beta-cholestanoyl-CoA => 3alpha,7alpha,12alpha-Trihydroxy-5beta-24-oxocholestanoyl-CoA. (24R,25R)-3alpha,7alpha,12alpha,24-Tetrahydroxy-5beta-cholestanoyl-CoA + NAD+ <=> 3alpha,7alpha,12alpha-Trihydroxy-5beta-24-oxocholestanoyl-CoA + NADH + H+ (R04812, EC 1.1.1.-). Catalysed by (3R)-3-hydroxyacyl-CoA dehydrogenase / 3a,7a,12a-trihydroxy-5b-cholest-24-enoyl-CoA hydratase / enoyl-CoA hydratase 2: HSD17B4.
4) 3alpha,7alpha,12alpha-Trihydroxy-5beta-24-oxocholestanoyl-CoA => Choloyl-CoA. Propanoyl-CoA + Choloyl-CoA <=> CoA + 3alpha,7alpha,12alpha-Trihydroxy-5beta-24-oxocholestanoyl-CoA (R03719, EC 2.3.1.176). Catalysed by sterol carrier protein 2: SCP2 (104695523).
5) New starting compound: (25S)-3alpha,7alpha-Dihydroxy-5beta-cholestanoyl-CoA => (24E)-3alpha,7alpha-Dihydroxy-5beta-cholest-24-enoyl-CoA. (25S)-3alpha,7alpha-Dihydroxy-5beta-cholestanoyl-CoA + Acceptor <=> (24E)-3alpha,7alpha-Dihydroxy-5beta-cholest-24-enoyl-CoA + Reduced acceptor (R08740, EC 1.17.99.3). Catalysed by 3alpha,7alpha,12alpha-trihydroxy-5beta-cholestanoyl-CoA 24-hydroxylase: ACOX2.
6) (24E)-3alpha,7alpha-Dihydroxy-5beta-cholest-24-enoyl-CoA => (24R,25R)-3alpha,7alpha,24-Trihydroxy-5beta-cholestanoyl-CoA. (24E)-3alpha,7alpha-Dihydroxy-5beta-cholest-24-enoyl-CoA + H2O <=> (24R,25R)-3alpha,7alpha,24-Trihydroxy-5beta-cholestanoyl-CoA (R04809, EC 4.2.1.107). Catalysed by (3R)-3-hydroxyacyl-CoA dehydrogenase / 3a,7a,12a-trihydroxy-5b-cholest-24-enoyl-CoA hydratase / enoyl-CoA hydratase 2: HSD17B4.
7) (24R,25R)-3alpha,7alpha,24-Trihydroxy-5beta-cholestanoyl-CoA => 3alpha,7alpha-Dihydroxy-5beta-24-oxocholestanoyl-CoA. (24R,25R)-3alpha,7alpha,24-Trihydroxy-5beta-cholestanoyl-CoA + NAD+ <=> 3alpha,7alpha-Dihydroxy-5beta-24-oxocholestanoyl-CoA + NADH + H+ (R04810, EC 1.1.1.-). Catalysed by (3R)-3-hydroxyacyl-CoA dehydrogenase / 3a,7a,12a-trihydroxy-5b-cholest-24-enoyl-CoA hydratase / enoyl-CoA hydratase 2: HSD17B4.
8) 3alpha,7alpha-Dihydroxy-5beta-24-oxocholestanoyl-CoA => Chenodeoxycholoyl-CoA. Propanoyl-CoA + Chenodeoxycholoyl-CoA <=> CoA + 3alpha,7alpha-Dihydroxy-5beta-24-oxocholestanoyl-CoA (R04811, EC 2.3.1.176). Catalysed by sterol carrier protein 2: SCP2.

## Bile acid biosynthesis, cholesterol => cholate/chenodeoxycholate (module M00104, partly present)
1) Cholesterol => 7alpha-Hydroxycholesterol. Cholesterol + Oxygen + [Reduced NADPH---hemoprotein reductase] <=> 7alpha-Hydroxycholesterol + [Oxidized NADPH---hemoprotein reductase] + H2O (R01463, EC 1.14.14.23). Catalysed by cholesterol 7alpha-monooxygenase: CYP7A1 (104690369).
2) 7alpha-Hydroxycholesterol => 7alpha-Hydroxycholest-4-en-3-one. 7alpha-Hydroxycholesterol + NAD+ <=> 7alpha-Hydroxycholest-4-en-3-one + NADH + H+ (R04263, EC 1.1.1.181). Catalysed by cholest-5-ene-3beta,7alpha-diol 3beta-dehydrogenase: 104691231.
3) 7alpha-Hydroxycholest-4-en-3-one => 4-Cholesten-7alpha,12alpha-diol-3-one. 7alpha-Hydroxycholest-4-en-3-one + [Reduced NADPH---hemoprotein reductase] + Oxygen <=> 4-Cholesten-7alpha,12alpha-diol-3-one + [Oxidized NADPH---hemoprotein reductase] + H2O (R04826, EC 1.14.14.139). Catalysed by sterol 12-alpha-hydroxylase: CYP8B1 (104686389).
4) 4-Cholesten-7alpha,12alpha-diol-3-one => 7alpha,12alpha-Dihydroxy-5beta-cholestan-3-one. 7alpha,12alpha-Dihydroxy-5beta-cholestan-3-one + NADP+ <=> 4-Cholesten-7alpha,12alpha-diol-3-one + NADPH + H+ (R04823, EC 1.3.1.3). Catalysed by 3-oxo-5-beta-steroid 4-dehydrogenase: AKR1D1 (104696483).
5) 7alpha,12alpha-Dihydroxy-5beta-cholestan-3-one => 3alpha,7alpha,12alpha-Trihydroxy-5beta-cholestane. Reaction R04824 or R04825. No gene is listed for this step.
6) 3alpha,7alpha,12alpha-Trihydroxy-5beta-cholestane => 3alpha,7alpha,12alpha,26-Tetrahydroxy-5beta-cholestane. 3alpha,7alpha,12alpha-Trihydroxy-5beta-cholestane + Oxygen + 2 H+ + 2 Reduced adrenal ferredoxin <=> 3alpha,7alpha,12alpha,26-Tetrahydroxy-5beta-cholestane + H2O + 2 Oxidized adrenal ferredoxin (R04807, EC 1.14.15.15). Catalysed by cholestanetriol 26-monooxygenase: CYP27A1 (104693966).
7) 3alpha,7alpha,12alpha,26-Tetrahydroxy-5beta-cholestane <=> 3alpha,7alpha,12alpha-Trihydroxy-5beta-cholestan-26-al (R08759, EC 1.14.15.15). Catalysed by cholestanetriol 26-monooxygenase: CYP27A1.
8) 3alpha,7alpha,12alpha-Trihydroxy-5beta-cholestan-26-al => 3alpha,7alpha,12alpha-Trihydroxy-5beta-cholestanoate. 3alpha,7alpha,12alpha-Trihydroxy-5beta-cholestan-26-al + Oxygen + 2 H+ + 2 Reduced adrenal ferredoxin <=> 3alpha,7alpha,12alpha-Trihydroxy-5beta-cholestanoate + H2O + 2 Oxidized adrenal ferredoxin (R08761, EC 1.14.15.15). Catalysed by cholestanetriol 26-monooxygenase: CYP27A1.
9) 3alpha,7alpha,12alpha-Trihydroxy-5beta-cholestanoate => (25R)-3alpha,7alpha,12alpha-Trihydroxy-5beta-cholestan-26-oyl-CoA. Reaction R08733. No gene is listed for this step.
10) (25R)-3alpha,7alpha,12alpha-Trihydroxy-5beta-cholestan-26-oyl-CoA <=> (25S)-3alpha,7alpha,12alpha-Trihydroxy-5beta-cholestan-26-oyl-CoA (R08734, EC 5.1.99.4). Catalysed by alpha-methylacyl-CoA racemase: AMACR (104686596).
11) (25S)-3alpha,7alpha,12alpha-Trihydroxy-5beta-cholestan-26-oyl-CoA => (24E)-3alpha,7alpha,12alpha-Trihydroxy-5beta-cholest-24-enoyl-CoA. Reaction R08735 (ACOX2), as in step 1 of module M00862.
12) (24E)-3alpha,7alpha,12alpha-Trihydroxy-5beta-cholest-24-enoyl-CoA => (24R,25R)-3alpha,7alpha,12alpha,24-Tetrahydroxy-5beta-cholestanoyl-CoA. Reaction R04813 (HSD17B4), as in step 2 of module M00862.
13) (24R,25R)-3alpha,7alpha,12alpha,24-Tetrahydroxy-5beta-cholestanoyl-CoA => 3alpha,7alpha,12alpha-Trihydroxy-5beta-24-oxocholestanoyl-CoA. Reaction R04812 (HSD17B4), as in step 3 of module M00862.
14) 3alpha,7alpha,12alpha-Trihydroxy-5beta-24-oxocholestanoyl-CoA => Choloyl-CoA. Reaction R03719 (SCP2), as in step 4 of module M00862.
15) Choloyl-CoA => Cholic acid. Choloyl-CoA + H2O <=> Cholic acid + CoA (R07296, EC 3.1.2.27). Catalysed by bile acid-CoA:amino acid N-acyltransferase: 120410054; acyl-CoA thioesterase 8: ACOT8 (104687856).
16) From the product of step 2: 7alpha-Hydroxycholest-4-en-3-one => 7alpha-Hydroxy-5beta-cholestan-3-one. 7alpha-Hydroxy-5beta-cholestan-3-one + NADP+ <=> 7alpha-Hydroxycholest-4-en-3-one + NADPH + H+ (R04817, EC 1.3.1.3). Catalysed by 3-oxo-5-beta-steroid 4-dehydrogenase: AKR1D1.
17) 7alpha-Hydroxy-5beta-cholestan-3-one => 3alpha,7alpha-Dihydroxy-5beta-cholestane. Reaction R04818 or R04819. No gene is listed for this step.
18) 3alpha,7alpha-Dihydroxy-5beta-cholestane => 3alpha,7alpha,26-Trihydroxy-5beta-cholestane. 3alpha,7alpha-Dihydroxy-5beta-cholestane + Oxygen + 2 H+ + 2 Reduced adrenal ferredoxin <=> 3alpha,7alpha,26-Trihydroxy-5beta-cholestane + H2O + 2 Oxidized adrenal ferredoxin (R04806, EC 1.14.15.15). Catalysed by cholestanetriol 26-monooxygenase: CYP27A1.
19) 3alpha,7alpha,26-Trihydroxy-5beta-cholestane <=> 3alpha,7alpha-Dihydroxy-5beta-cholestan-26-al (R08758, EC 1.14.15.15). Catalysed by cholestanetriol 26-monooxygenase: CYP27A1.
20) 3alpha,7alpha-Dihydroxy-5beta-cholestan-26-al => 3alpha,7alpha-Dihydroxy-5beta-cholestanate. 3alpha,7alpha-Dihydroxy-5beta-cholestan-26-al + Oxygen + 2 H+ + 2 Reduced adrenal ferredoxin <=> 3alpha,7alpha-Dihydroxy-5beta-cholestanate + H2O + 2 Oxidized adrenal ferredoxin (R08760, EC 1.14.15.15). Catalysed by cholestanetriol 26-monooxygenase: CYP27A1.
21) 3alpha,7alpha-Dihydroxy-5beta-cholestanate => (25R)-3alpha,7alpha-Dihydroxy-5beta-cholestanoyl-CoA. Reaction R08738. No gene is listed for this step.
22) (25R)-3alpha,7alpha-Dihydroxy-5beta-cholestanoyl-CoA <=> (25S)-3alpha,7alpha-Dihydroxy-5beta-cholestanoyl-CoA (R08739, EC 5.1.99.4). Catalysed by alpha-methylacyl-CoA racemase: AMACR.
23) (25S)-3alpha,7alpha-Dihydroxy-5beta-cholestanoyl-CoA => (24E)-3alpha,7alpha-Dihydroxy-5beta-cholest-24-enoyl-CoA. Reaction R08740 (ACOX2), as in step 5 of module M00862.
24) (24E)-3alpha,7alpha-Dihydroxy-5beta-cholest-24-enoyl-CoA => (24R,25R)-3alpha,7alpha,24-Trihydroxy-5beta-cholestanoyl-CoA. Reaction R04809 (HSD17B4), as in step 6 of module M00862.
25) (24R,25R)-3alpha,7alpha,24-Trihydroxy-5beta-cholestanoyl-CoA => 3alpha,7alpha-Dihydroxy-5beta-24-oxocholestanoyl-CoA. Reaction R04810 (HSD17B4), as in step 7 of module M00862.
26) 3alpha,7alpha-Dihydroxy-5beta-24-oxocholestanoyl-CoA => Chenodeoxycholoyl-CoA. Reaction R04811 (SCP2), as in step 8 of module M00862.
27) Chenodeoxycholoyl-CoA => Chenodeoxycholate. Chenodeoxycholate + CoA <=> Chenodeoxycholoyl-CoA + H2O (R03974, EC 3.1.2.27). Catalysed by bile acid-CoA:amino acid N-acyltransferase: 120410054; acyl-CoA thioesterase 8: ACOT8.

## Conjugated bile acid biosynthesis, cholate => taurocholate/glycocholate (module M00106, partly present)
1) Cholic acid => Choloyl-CoA. Reaction R02794. No gene is listed for this step.
2) Choloyl-CoA => Taurocholate. Choloyl-CoA + Taurine <=> CoA + Taurocholate (R03720, EC 2.3.1.65). Catalysed by bile acid-CoA:amino acid N-acyltransferase: 120410054.
3) From the product of step 1: Choloyl-CoA => Glycocholate. Choloyl-CoA + Glycine <=> CoA + Glycocholate (R03718, EC 2.3.1.65). Catalysed by bile acid-CoA:amino acid N-acyltransferase: 120410054.

## Further reactions
Cholesterol => Cerebrosterol. Cholesterol + [Reduced NADPH---hemoprotein reductase] + Oxygen <=> Cerebrosterol + [Oxidized NADPH---hemoprotein reductase] + H2O (R07207, EC 1.14.14.25). Catalysed by cholesterol 24-hydroxylase: CYP46A1 (104686436).
Cerebrosterol => (24S)-Cholest-5-ene-3beta,7alpha,24-triol. Cerebrosterol + [Reduced NADPH---hemoprotein reductase] + Oxygen <=> (24S)-Cholest-5-ene-3beta,7alpha,24-triol + [Oxidized NADPH---hemoprotein reductase] + H2O (R07208, EC 1.14.14.26). Catalysed by 24-hydroxycholesterol 7alpha-hydroxylase: CYP39A1 (104685383).
(24S)-Cholest-5-ene-3beta,7alpha,24-triol => 7alpha,24-Dihydroxy-4-cholesten-3-one. (24S)-Cholest-5-ene-3beta,7alpha,24-triol + NAD+ <=> 7alpha,24-Dihydroxy-4-cholesten-3-one + NADH + H+ (R08721, EC 1.1.1.181). Catalysed by cholest-5-ene-3beta,7alpha-diol 3beta-dehydrogenase: 104691231.
Cholesterol => 25-Hydroxycholesterol. Cholesterol + Reduced acceptor + Oxygen <=> 25-Hydroxycholesterol + Acceptor + H2O (R07218, EC 1.14.99.38). Catalysed by cholesterol 25-hydroxylase: CH25H (104696497).
25-Hydroxycholesterol => Cholest-5-ene-3beta,7alpha,25-triol. 25-Hydroxycholesterol + [Reduced NADPH---hemoprotein reductase] + Oxygen <=> Cholest-5-ene-3beta,7alpha,25-triol + [Oxidized NADPH---hemoprotein reductase] + H2O (R07209, EC 1.14.14.29). Catalysed by 25/26-hydroxycholesterol 7alpha-hydroxylase: CYP7B1 (104692847).
Cholest-5-ene-3beta,7alpha,25-triol => 7alpha,25-Dihydroxy-4-cholesten-3-one. Cholest-5-ene-3beta,7alpha,25-triol + NAD+ <=> 7alpha,25-Dihydroxy-4-cholesten-3-one + NADH + H+ (R08723, EC 1.1.1.181). Catalysed by cholest-5-ene-3beta,7alpha-diol 3beta-dehydrogenase: 104691231.
Cholesterol => Cholest-5-ene-3beta,26-diol. Cholesterol + Oxygen + 2 H+ + 2 Reduced adrenal ferredoxin <=> Cholest-5-ene-3beta,26-diol + H2O + 2 Oxidized adrenal ferredoxin (R08505, EC 1.14.15.15). Catalysed by cholestanetriol 26-monooxygenase: CYP27A1.
Cholest-5-ene-3beta,26-diol => 7alpha,27-Dihydroxycholesterol. Cholest-5-ene-3beta,26-diol + [Reduced NADPH---hemoprotein reductase] + Oxygen <=> 7alpha,27-Dihydroxycholesterol + [Oxidized NADPH---hemoprotein reductase] + H2O (R07372, EC 1.14.14.23, 1.14.14.29). Catalysed by cholesterol 7alpha-monooxygenase: CYP7A1; 25/26-hydroxycholesterol 7alpha-hydroxylase: CYP7B1.
7alpha,27-Dihydroxycholesterol => 7alpha,26-Dihydroxy-4-cholesten-3-one. 7alpha,27-Dihydroxycholesterol + NAD+ <=> 7alpha,26-Dihydroxy-4-cholesten-3-one + NADH + H+ (R08724, EC 1.1.1.181). Catalysed by cholest-5-ene-3beta,7alpha-diol 3beta-dehydrogenase: 104691231.
3beta-Hydroxy-5-cholestenoate => 3beta,7alpha-Dihydroxy-5-cholestenoate. 3beta-Hydroxy-5-cholestenoate + Oxygen + NADPH + H+ <=> 3beta,7alpha-Dihydroxy-5-cholestenoate + NADP+ + H2O (R08727, EC 1.14.14.29). Catalysed by 25/26-hydroxycholesterol 7alpha-hydroxylase: CYP7B1.
3beta,7alpha-Dihydroxy-5-cholestenoate => 7alpha-Hydroxy-3-oxo-4-cholestenoate. 3beta,7alpha-Dihydroxy-5-cholestenoate + NAD+ <=> 7alpha-Hydroxy-3-oxo-4-cholestenoate + NADH + H+ (R08728, EC 1.1.1.181). Catalysed by cholest-5-ene-3beta,7alpha-diol 3beta-dehydrogenase: 104691231.
3alpha,7alpha-Dihydroxy-5beta-cholestane => 3alpha,7alpha,12alpha-Trihydroxy-5beta-cholestane. 3alpha,7alpha-Dihydroxy-5beta-cholestane + [Reduced NADPH---hemoprotein reductase] + Oxygen <=> 3alpha,7alpha,12alpha-Trihydroxy-5beta-cholestane + [Oxidized NADPH---hemoprotein reductase] + H2O (R07204, EC 1.14.14.139). Catalysed by sterol 12-alpha-hydroxylase: CYP8B1.
Glycine + Chenodeoxycholoyl-CoA => Glycochenodeoxycholate. Chenodeoxycholoyl-CoA + Glycine <=> Glycochenodeoxycholate + CoA (R08744, EC 2.3.1.65). Catalysed by bile acid-CoA:amino acid N-acyltransferase: 120410054.
Taurine + Chenodeoxycholoyl-CoA => Taurochenodeoxycholate. Chenodeoxycholoyl-CoA + Taurine <=> Taurochenodeoxycholate + CoA (R08745, EC 2.3.1.65). Catalysed by bile acid-CoA:amino acid N-acyltransferase: 120410054.

## Compounds on the reference map, across all species
Glycine; Cholesterol; Taurine; Cholic acid; 3alpha,7alpha,12alpha-Trihydroxy-5beta-cholestan-26-al; Choloyl-CoA; Glycocholate; Chenodeoxycholate; 7alpha-Hydroxycholesterol; 3alpha,7alpha-Dihydroxy-5beta-cholestanate; 3alpha,7alpha,12alpha-Trihydroxy-5beta-cholestanoate; Taurocholate; Chenodeoxycholoyl-CoA; 3alpha,7alpha,26-Trihydroxy-5beta-cholestane; 3alpha,7alpha-Dihydroxy-5beta-cholestan-26-al; 3alpha,7alpha,12alpha,26-Tetrahydroxy-5beta-cholestane; (24E)-3alpha,7alpha-Dihydroxy-5beta-cholest-24-enoyl-CoA; (24R,25R)-3alpha,7alpha,24-Trihydroxy-5beta-cholestanoyl-CoA; 3alpha,7alpha-Dihydroxy-5beta-24-oxocholestanoyl-CoA; 7alpha-Hydroxy-5beta-cholestan-3-one; 3alpha,7alpha-Dihydroxy-5beta-cholestane; 7alpha,12alpha-Dihydroxy-5beta-cholestan-3-one; 3alpha,7alpha,12alpha-Trihydroxy-5beta-cholestane; 7alpha-Hydroxycholest-4-en-3-one; (24E)-3alpha,7alpha,12alpha-Trihydroxy-5beta-cholest-24-enoyl-CoA; Taurochenodeoxycholate; Glycochenodeoxycholate; 3alpha,7alpha,12alpha-Trihydroxy-5beta-24-oxocholestanoyl-CoA; 5beta-Cyprinolsulfate; 7alpha,27-Dihydroxycholesterol; Cerebrosterol; (24S)-Cholest-5-ene-3beta,7alpha,24-triol; 25-Hydroxycholesterol; Cholest-5-ene-3beta,7alpha,25-triol; Cholest-5-ene-3beta,26-diol; (25R)-3alpha,7alpha,12alpha-Trihydroxy-5beta-cholestan-26-oyl-CoA; (24R,25R)-3alpha,7alpha,12alpha,24-Tetrahydroxy-5beta-cholestanoyl-CoA; 7alpha,24-Dihydroxy-4-cholesten-3-one; 7alpha,25-Dihydroxy-4-cholesten-3-one; 3beta-Hydroxy-5-cholestenoate; 3beta,7alpha-Dihydroxy-5-cholestenoate; 7alpha,26-Dihydroxy-4-cholesten-3-one; 7alpha-Hydroxy-3-oxo-4-cholestenoate; 4-Cholesten-7alpha,12alpha-diol-3-one; (25S)-3alpha,7alpha,12alpha-Trihydroxy-5beta-cholestan-26-oyl-CoA; (25R)-3alpha,7alpha-Dihydroxy-5beta-cholestanoyl-CoA; (25S)-3alpha,7alpha-Dihydroxy-5beta-cholestanoyl-CoA

## Modules complete in this genome
beta-Oxidation, peroxisome, tri/dihydroxycholestanoyl-CoA => choloyl/chenodeoxycholoyl-CoA (M00862)

## Related pathways
Steroid biosynthesis
